Organism: Bellilinea caldifistulae. Proteins placed by automatic annotation (unreviewed entries).

Sub-pathway: dUMP from dCTP (dUTP route)
Step 1 of 2: dCTP deaminase (EC 3.5.4.13). Genes: dcd (AC812_14655, A0A0P6XWB9)
  dCTP + H2O + H(+) = dUTP + NH4(+) [RHEA:22680]

Pathway: dUMP biosynthesis (pyrimidine metabolism) in Bellilinea caldifistulae.
